Organism: Soonwooa buanensis. Proteins placed by automatic annotation (unreviewed entries).

Sub-pathway: 3-deoxy-D-manno-octulosonate from D-ribulose 5-phosphate
Step 2 of 3: 3-deoxy-8-phosphooctulonate synthase (EC 2.5.1.55). Genes: SAMN05660477_01791 (A0A1T5F4S4)
  D-arabinose 5-phosphate + phosphoenolpyruvate + H2O = 3-deoxy-alpha-D-manno-2-octulosonate-8-phosphate + phosphate [RHEA:14053]

Pathway: 3-deoxy-D-manno-octulosonate biosynthesis (carbohydrate biosynthesis) in Soonwooa buanensis.
